Organism: Aquilegia oxysepala
Source: MapMan bin assignment (PLAZA 5.0)

Kinase (1):
Aqoxy1G01911

MapMan bin: Coenzyme metabolism > phylloquinone biosynthesis > salvage phytyl-diphosphate biosynthesis
Identifier: 7.14.1
Parent bin: Coenzyme metabolism > phylloquinone biosynthesis
Child terms with annotated genes: Coenzyme metabolism > phylloquinone biosynthesis > salvage phytyl-diphosphate biosynthesis > phytyl-phosphate kinase (VTE6) (1)
